A KEGG organism pathway
Organism: Altererythrobacter arenosus (Prokaryotes > Bacteria > Alphaproteobacteria > Altererythrobacter)
Projected from a reference pathway through KEGG orthologs, so not all of it need apply to this organism.
Only part of this genome's gene assignments is listed here.

Reaction sequence 1
Step 1: D-Glucose 1-phosphate => dTDP-glucose. dTTP + D-Glucose 1-phosphate <=> Diphosphate + dTDP-glucose (R02328, EC 2.7.7.24). Catalysed by glucose-1-phosphate thymidylyltransferase: rfbA (P7228_06665).
Step 2: dTDP-glucose => dTDP-4-oxo-6-deoxy-D-glucose. dTDP-glucose <=> dTDP-4-oxo-6-deoxy-D-glucose + H2O (R06513, EC 4.2.1.46). Catalysed by dTDP-glucose 4,6-dehydratase: rfbB (P7228_06675).
Step 3: dTDP-4-oxo-6-deoxy-D-glucose <=> dTDP-4-dehydro-beta-L-rhamnose (R06514, EC 5.1.3.13). Catalysed by dTDP-4-dehydrorhamnose 3,5-epimerase: rfbC (P7228_06670).
Step 4: dTDP-4-dehydro-beta-L-rhamnose => dTDP-L-rhamnose. dTDP-L-rhamnose + NADP+ <=> dTDP-4-dehydro-beta-L-rhamnose + NADPH + H+ (R02777, EC 1.1.1.133). Catalysed by dTDP-4-dehydrorhamnose reductase: rfbD (P7228_06680).

Further reactions
* UDP-2-acetamido-2,6-dideoxy-beta-L-talose <=> UDP-N-acetyl-beta-L-fucosamine (R10676, EC 5.1.3.28). Catalysed by UDP-N-acetyl-L-fucosamine synthase: wecB (P7228_06580).
* UDP-N-acetyl-alpha-D-glucosamine <=> UDP-N-acetyl-D-mannosamine (R00420, EC 5.1.3.14). Catalysed by UDP-N-acetylglucosamine 2-epimerase (non-hydrolysing): wecB (P7228_08110).
* D-Glucose 1-phosphate <=> UDP-glucose. UTP + D-Glucose 1-phosphate <=> Diphosphate + UDP-glucose (R00289, EC 2.7.7.9). Catalysed by UTP--glucose-1-phosphate uridylyltransferase: galU (P7228_05410).
* N-Acetyl-alpha-D-glucosamine 1-phosphate => UDP-N-acetyl-alpha-D-glucosamine. UTP + N-Acetyl-alpha-D-glucosamine 1-phosphate <=> Diphosphate + UDP-N-acetyl-alpha-D-glucosamine (R00416, EC 2.7.7.23). Catalysed by bifunctional UDP-N-acetylglucosamine pyrophosphorylase / glucosamine-1-phosphate N-acetyltransferase: glmU (P7228_10915).

This pathway is O-Antigen nucleotide sugar biosynthesis - Altererythrobacter arenosus.
KEGG pathway altc00541
Class: Metabolism > Glycan biosynthesis and metabolism

Modules complete in this genome
* dTDP-L-Rha biosynthesis, Glc-1P => dTDP-L-Rha (M00793)
* UDP-ManNAcA biosynthesis, UDP-GlcNAc => UDP-ManNAcA (M01014)
